# DNA replication - Methanosarcina thermophila TM-1
KEGG pathway mthr03030
Organism: Methanosarcina thermophila TM-1 (Prokaryotes > Archaea > Methanobacteriota > Methanosarcina)
Derived from the reference map by orthology, which does not show that the pathway is active here.
Class: Genetic Information Processing > Replication and repair

A complex network of interacting proteins and enzymes is required for DNA replication. Generally, DNA replication follows a multistep enzymatic pathway. At the DNA replication fork, a DNA helicase (DnaB or MCM complex) precedes the DNA synthetic machinery and unwinds the duplex parental DNA in cooperation with the SSB or RPA. On the leading strand, replication occurs continuously in a 5 to 3 direction, whereas on the lagging strand, DNA replication occurs discontinuously by synthesis and joining of short Okazaki fragments. In prokaryotes, the leading strand replication apparatus consists of a DNA polymerase (pol III core), a sliding clamp (beta), and a clamp loader (gamma delta complex). The DNA primase (DnaG) is needed to form RNA primers. Normally, during replication of the lagging-strand DNA template, an RNA primer is removed either by an RNase H or by the 5 to 3 exonuclease activity of DNA pol I, and the DNA ligase joins the Okazaki fragments. In eukaryotes, three DNA polymerases (alpha, delta, and epsilon) have been identified. DNA primase forms a permanent complex with DNA polymerase alpha. PCNA and RFC function as a clamp and a clamp loader. FEN 1 and RNase H1 remove the RNA from the Okazaki fragments and DNA ligase I joins the DNA.

Genes:
  MSTHT_1803: DNA primase [K02316; EC 2.7.7.101]
  MSTHT_0820: Ribonuclease HII [K03470; EC 3.1.26.4]
  MSTHT_1247: Archaeal DNA polymerase I [K02319; EC 2.7.7.7]
  MSTHT_1848: Archaeal DNA polymerase II small subunit [K02323; EC 2.7.7.7]
  MSTHT_1638: Archaeal DNA polymerase II large subunit [K02322; EC 2.7.7.7]
  MSTHT_2240: DNA replication helicase protein MCM [K10726; EC 5.6.2.3]
  MSTHT_2220: DNA primase small subunit [K02683; EC 2.7.7.102]
  MSTHT_1894: DNA primase large subunit [K18882]
  MSTHT_1808: Replication factor A (ssDNA-binding protein) [K07466]
  MSTHT_1895: DNA polymerase sliding clamp protein PCNA [K04802]
  MSTHT_1922: Replication factor C small subunit [K04801]
  MSTHT_2228: Replication factor C small subunit [K04801]
  MSTHT_0020: Replication factor C large subunit [K04800]
  MSTHT_1517: Flap structure-specific endonuclease [K04799; EC 3.1.-.-]
  MSTHT_0950: ATP-dependent DNA ligase [K10747; EC 6.5.1.1, 6.5.1.6, 6.5.1.7]
